Organism: Marchantia polymorpha
Source: MapMan bin assignment (PLAZA 5.0)

Genes assigned to this bin (1):
- Mapoly0016s0067

MapMan bin: Solute transport > carrier-mediated transport > MFS superfamily > ATP:ADP antiporter (NTT)
Identifier: 24.2.2.14
Parent bin: Solute transport > carrier-mediated transport > MFS superfamily
